PpGpp biosynthesis in Lacisediminihabitans profunda

Class: Purine metabolism. Proteins placed by automatic annotation (unreviewed entries).

Sub-pathway: ppGpp from GTP
Step 1 of 2: GTP diphosphokinase (EC 2.7.6.5). Genes: FVP33_04060 (A0A5C8UVQ7)
  GTP + ATP = guanosine 3'-diphosphate 5'-triphosphate + AMP [RHEA:22088]
